(R)-pantothenate biosynthesis in Xylanimonas cellulosilytica DSM 15894

Class: Cofactor biosynthesis. Proteins placed by automatic annotation (unreviewed entries).

Sub-pathway: (R)-pantoate from 3-methyl-2-oxobutanoate
Step 1 of 2: 3-methyl-2-oxobutanoate hydroxymethyltransferase (EC 2.1.2.11). Genes: panB (Xcel_1646, D1BSH7)
  (6R)-5,10-methylene-5,6,7,8-tetrahydrofolate + 3-methyl-2-oxobutanoate + H2O = 2-dehydropantoate + (6S)-5,6,7,8-tetrahydrofolate [RHEA:11824]

Sub-pathway: beta-alanine from L-aspartate
Step 1 of 1: aspartate 1-decarboxylase (EC 4.1.1.11). Genes: panD (Xcel_1645, D1BSH6)
  L-aspartate + H(+) = beta-alanine + CO2 [RHEA:19497]

Sub-pathway: (R)-pantothenate from (R)-pantoate and beta-alanine
Step 1 of 1: pantoate--beta-alanine ligase (AMP-forming) (EC 6.3.2.1). Genes: panC (Xcel_1644, D1BSH5)
  (R)-pantoate + beta-alanine + ATP = (R)-pantothenate + AMP + diphosphate + H(+) [RHEA:10912]
